MapMan bin: Protein modification > lipidation > glycophosphatidylinositol (GPI) anchor addition > GPI pre-assembly > GPI N-acetylglucosamine transferase complex
Species: Pisum sativum
Database: MapMan bin assignment (PLAZA 5.0)
Identifier: 18.3.4.1.1
Parent bin: Protein modification > lipidation > glycophosphatidylinositol (GPI) anchor addition > GPI pre-assembly
Child terms with annotated genes: Protein modification > lipidation > glycophosphatidylinositol (GPI) anchor addition > GPI pre-assembly > GPI N-acetylglucosamine transferase complex > component PIG-A (2); Protein modification > lipidation > glycophosphatidylinositol (GPI) anchor addition > GPI pre-assembly > GPI N-acetylglucosamine transferase complex > component PIG-C (3); Protein modification > lipidation > glycophosphatidylinositol (GPI) anchor addition > GPI pre-assembly > GPI N-acetylglucosamine transferase complex > component PIG-H (1); Protein modification > lipidation > glycophosphatidylinositol (GPI) anchor addition > GPI pre-assembly > GPI N-acetylglucosamine transferase complex > component PIG-P (1); Protein modification > lipidation > glycophosphatidylinositol (GPI) anchor addition > GPI pre-assembly > GPI N-acetylglucosamine transferase complex > component PIG-Q (1)

Protein modification > lipidation > glycophosphatidylinositol (GPI) anchor addition > GPI pre-assembly > GPI N-acetylglucosamine transferase complex > component PIG-A (2):
Psat5g279520 Psat7g112240

Protein modification > lipidation > glycophosphatidylinositol (GPI) anchor addition > GPI pre-assembly > GPI N-acetylglucosamine transferase complex > component PIG-C (3):
Psat7g123440, Psat4g130160, Psat4g130000

Protein modification > lipidation > glycophosphatidylinositol (GPI) anchor addition > GPI pre-assembly > GPI N-acetylglucosamine transferase complex > component PIG-H (1):
Psat4g142640

Protein modification > lipidation > glycophosphatidylinositol (GPI) anchor addition > GPI pre-assembly > GPI N-acetylglucosamine transferase complex > component PIG-P (1):
Psat2g182760

Protein modification > lipidation > glycophosphatidylinositol (GPI) anchor addition > GPI pre-assembly > GPI N-acetylglucosamine transferase complex > component PIG-Q (1):
Psat3g075960
